RNA processing > RNA modification > tRNA-derived fragment biogenesis > T2-type RNase (RNS)
Zea mays, MapMan bin assignment (PLAZA 5.0)

Identifier: 16.5.11.1
Parent bin: RNA processing > RNA modification > tRNA-derived fragment biogenesis

Genes assigned to this bin (4):
LOC100192701, LOC100284088, LOC100126898, LOC100192110
